Organism: Hydrocarboniphaga effusa AP103. Proteins placed by automatic annotation (unreviewed entries).

Sub-pathway: spermidine from putrescine
Step 1 of 1: spermidine synthase (EC 2.5.1.16). Genes: speE (WQQ_19000, I8TDH5)
  S-adenosyl 3-(methylsulfanyl)propylamine + putrescine = S-methyl-5'-thioadenosine + spermidine + H(+) [RHEA:12721]

Pathway: spermidine biosynthesis (amine and polyamine biosynthesis) in Hydrocarboniphaga effusa AP103.
